Organism: Setaria italica
Source: MapMan bin assignment (PLAZA 5.0)

Genes assigned to this bin (1):
- Seita.5G099400

MapMan bin: Cell wall organisation > pectin > homogalacturonan > biosynthesis > methyltransferase (CGR)
Identifier: 21.3.1.1.3
Parent bin: Cell wall organisation > pectin > homogalacturonan > biosynthesis
